(R)-pantothenate biosynthesis in Limisphaera ngatamarikiensis

Class: Cofactor biosynthesis. Proteins placed by automatic annotation (unreviewed entries).

Sub-pathway: (R)-pantoate from 3-methyl-2-oxobutanoate
Step 1 of 2: 3-methyl-2-oxobutanoate hydroxymethyltransferase (EC 2.1.2.11). Genes: panB (G4L39_10815, A0A6M1S3I1)
  (6R)-5,10-methylene-5,6,7,8-tetrahydrofolate + 3-methyl-2-oxobutanoate + H2O = 2-dehydropantoate + (6S)-5,6,7,8-tetrahydrofolate [RHEA:11824]
Step 2 of 2: 2-dehydropantoate 2-reductase (EC 1.1.1.169). Genes: G4L39_14410 (A0A6M1RKJ6)
  (R)-pantoate + NADP(+) = 2-dehydropantoate + NADPH + H(+) [RHEA:16233]

Sub-pathway: beta-alanine from L-aspartate
Step 1 of 1: aspartate 1-decarboxylase (EC 4.1.1.11). Genes: panD (G4L39_01635, A0A6M1RY53)
  L-aspartate + H(+) = beta-alanine + CO2 [RHEA:19497]

Sub-pathway: (R)-pantothenate from (R)-pantoate and beta-alanine
Step 1 of 1: pantoate--beta-alanine ligase (AMP-forming) (EC 6.3.2.1). Genes: panC (G4L39_03740, A0A6M1RT34)
  (R)-pantoate + beta-alanine + ATP = (R)-pantothenate + AMP + diphosphate + H(+) [RHEA:10912]
